EMBL GEMs Mucilaginibacter mallensis MP1X4: Glucan Metabolism
Organism: Mucilaginibacter mallensis MP1X4
5 reactions and 4 genes.
The model file names no subsystems; reactions are grouped by the subsystem or pathway that their identifiers have in BiGG, VMH, KEGG or MetaCyc, so a group may be only a fragment of its pathway.

reaction | equation | compartment | EC | gene rule | PMID
GLS: Glucan hydrolysis by beta-1,4- and beta-1,3 glucosidase | 3 H2O + Beta-1,3/1,4-glucan (Barley, n=4, Glc beta1->3,4 Glc) -> 4 D-Glucose | cytosol | - | WP_091369338.1 or WP_091370348.1 or WP_091372921.1 | -
GLS2: Glucan hydrolysis by beta-1,4- and beta-1,3 glucosidase | 5 H2O + Beta-1,3/1,4-glucan (Barley, n=6, Glc beta1->3,4 Glc) -> 6 D-Glucose | cytosol | - | WP_091369338.1 or WP_091370348.1 or WP_091372921.1 | -
GLS2e: Glucan hydrolysis by beta-1,4- and beta-1,3 glucosidase | 249 H2O + Beta-1,3/1,4-glucan (Barley, n=1500, Glc beta1->3,4 Glc) -> 250 Beta-1,3/1,4-glucan (Barley, n=6, Glc beta1->3,4 Glc) | extracellular space | - | WP_091370985.1 | -
GLS3e: Glucan hydrolysis by beta-1,4- and beta-1,3 glucosidase | 309 H2O + Beta-1,3/1,4-glucan (Barley, n=1500, Glc beta1->3,4 Glc) -> 180 Beta-1,3/1,4-glucan (Barley, n=4, Glc beta1->3,4 Glc) + 130 Beta-1,3/1,4-glucan (Barley, n=6, Glc beta1->3,4 Glc) | extracellular space | - | WP_091370985.1 | -
GLSe: Glucan hydrolysis by beta-1,4- and beta-1,3 glucosidase | 374 H2O + Beta-1,3/1,4-glucan (Barley, n=1500, Glc beta1->3,4 Glc) -> 375 Beta-1,3/1,4-glucan (Barley, n=4, Glc beta1->3,4 Glc) | extracellular space | - | WP_091370985.1 | -